A KEGG organism pathway
Organism: Mycolicibacterium aurum (Prokaryotes > Bacteria > Actinomycetota > Mycolicibacterium)
The steps and any description are KEGG's general ones. This genome's genes are matched to them by orthology.

Reactions:
  L-Selenocysteine => L-Alanine + Hydrogen selenide. L-Selenocysteine + Reduced acceptor <=> Hydrogen selenide + L-Alanine + Acceptor (R03599, EC 4.4.1.16). Catalysed by cysteine desulfurase / selenocysteine lyase: csd (NCTC10437_02569).
  Selenate => Adenylyl selenate. ATP + Selenate <=> Diphosphate + Adenylyl selenate (R04929, EC 2.7.7.4). Catalysed by bifunctional enzyme CysN/CysC: cysNC_1 (NCTC10437_00385), cysNC_2 (NCTC10437_04149); sulfate adenylyltransferase subunit 2: cysD_1 (NCTC10437_00386), cysD_2 (NCTC10437_04150).
  Se-Methyl-L-selenocysteine => Methaneselenol. Se-Methyl-L-selenocysteine + H2O <=> Pyruvate + Ammonia + Methaneselenol (R09366, EC 4.4.1.1). Catalysed by cystathionine gamma-lyase: metB_1 (NCTC10437_01995).
  L-Selenocysteine => L-Selenocystathionine. O-Phosphorylhomoserine + L-Selenocysteine <=> L-Selenocystathionine + Orthophosphate (R04944, EC 2.5.1.48). Catalysed by cystathionine gamma-synthase: metB_2 (NCTC10437_04396).
  Selenohomocysteine => L-Selenomethionine. Selenohomocysteine + 5-Methyltetrahydropteroyltri-L-glutamate <=> L-Selenomethionine + Tetrahydropteroyltri-L-glutamate (R09365, EC 2.1.1.13). Catalysed by 5-methyltetrahydrofolate--homocysteine methyltransferase: metH (NCTC10437_03366).
  L-Selenomethionine => Methaneselenol. L-Selenomethionine + H2O <=> Methaneselenol + Ammonia + 2-Oxobutanoate (R04770, EC 4.4.1.1). Catalysed by cystathionine gamma-lyase: metB_1.
  L-Selenomethionine => Selenomethionyl-tRNA(Met). ATP + L-Selenomethionine + tRNA(Met) <=> AMP + Diphosphate + Selenomethionyl-tRNA(Met) (R04773, EC 6.1.1.10). Catalysed by methionyl-tRNA synthetase: metG (NCTC10437_04525).
  L-Selenocysteine => L-Selenocystathionine. O-Succinyl-L-homoserine + L-Selenocysteine <=> L-Selenocystathionine + Succinate (R04946, EC 2.5.1.48). Catalysed by cystathionine gamma-synthase: metB_2.
  Selenate => Selenite. Selenite + H2O + Ferricytochrome c <=> Selenate + Ferrocytochrome c (R07229, EC 1.97.1.9). Catalysed by putative selenate reductase molybdopterin-binding subunit: mop (NCTC10437_03363).
  Selenite => Hydrogen selenide. Hydrogen selenide + 3 NADP+ + 3 H2O <=> Selenite + 3 NADPH + 5 H+ (R03596, EC 1.8.1.9). Catalysed by thioredoxin reductase (NADPH): trxB_1 (NCTC10437_01154), trxC_1 (NCTC10437_02579), trxC_2 (NCTC10437_03774), trxB_3 (NCTC10437_05753).
  Methylselenic acid => Methaneselenol. 2 NADPH + 2 H+ + Methylselenic acid <=> 2 NADP+ + 2 H2O + Methaneselenol (R09372, EC 1.8.1.9). Catalysed by thioredoxin reductase (NADPH): trxB_1, trxC_1, trxC_2, trxB_3.

Name of this pathway: Selenocompound metabolism - Mycolicibacterium aurum
KEGG pathway mauu00450
Class: Metabolism > Metabolism of other amino acids
